A KEGG organism pathway
Organism: Lacinutrix sp. Bg11-31 (Prokaryotes > Bacteria > Bacteroidota > Lacinutrix)
The steps and any description are KEGG's general ones. This genome's genes are matched to them by orthology.

## Reactions
  Cholesterol => Cholest-4-en-3-one. Cholesterol + Oxygen <=> Cholest-4-en-3-one + Hydrogen peroxide (R01459, EC 1.1.3.6). Catalysed by cholesterol oxidase: CW733_05430.
  3-[(3aS,4S,5R,7aS)-5-Hydroxy-7a-methyl-1-oxooctahydro-1H-inden-4-yl]-3-oxopropanoyl-CoA => Acetyl-CoA + (3aS,4S,5R,7aS)-5-Hydroxy-7a-methyl-1-oxooctahydro-1H-indene-4-carboxyl-CoA. 3-[(3aS,4S,5R,7aS)-5-Hydroxy-7a-methyl-1-oxooctahydro-1H-inden-4-yl]-3-oxopropanoyl-CoA + CoA <=> (3aS,4S,5R,7aS)-5-Hydroxy-7a-methyl-1-oxooctahydro-1H-indene-4-carboxyl-CoA + Acetyl-CoA (R13479, EC 2.3.1.16). Catalysed by acetyl-CoA acyltransferase: CW733_02020.
  9-Carboxy-6-methyl-3,7-dioxononanoyl-CoA => Acetyl-CoA + 7-Carboxy-4-methyl-5-oxoheptanoyl-CoA. 9-Carboxy-6-methyl-3,7-dioxononanoyl-CoA + CoA <=> 7-Carboxy-4-methyl-5-oxoheptanoyl-CoA + Acetyl-CoA (R13483, EC 2.3.1.16). Catalysed by acetyl-CoA acyltransferase: CW733_02020.
  3,24-Dioxocholest-4-en-26-oyl-CoA => Propanoyl-CoA + 3-Oxochol-4-en-24-oyl-CoA. 3,24-Dioxocholest-4-en-26-oyl-CoA + CoA <=> 3-Oxochol-4-en-24-oyl-CoA + Propanoyl-CoA (R13467, EC 2.3.1.16). Catalysed by acetyl-CoA acyltransferase: CW733_02020.
  3,22-Dioxochol-4-en-24-oyl-CoA => Acetyl-CoA + 3-Oxopregnene-20-carboxyl-CoA. 3,22-Dioxochol-4-en-24-oyl-CoA + CoA <=> 3-Oxopregnene-20-carboxyl-CoA + Acetyl-CoA (R13471, EC 2.3.1.16). Catalysed by acetyl-CoA acyltransferase: CW733_02020.

This pathway is Steroid degradation - Lacinutrix sp. Bg11-31.
KEGG pathway laci00984
Class: Metabolism > Xenobiotics biodegradation and metabolism
